Chorismate biosynthesis in Fibrella aestuarina BUZ 2

Class: Metabolic intermediate biosynthesis. Proteins placed by automatic annotation (unreviewed entries).

Sub-pathway: chorismate from D-erythrose 4-phosphate and phosphoenolpyruvate
Step 3 of 7: 3-dehydroquinate dehydratase (EC 4.2.1.10). Genes: aroQ (FAES_3689, I0KC43)
  3-dehydroquinate = 3-dehydroshikimate + H2O [RHEA:21096]
Step 5 of 7: shikimate kinase (EC 2.7.1.71). Genes: aroK (FAES_3615, I0KBW9)
  shikimate + ATP = 3-phosphoshikimate + ADP + H(+) [RHEA:13121]
Step 6 of 7: 3-phosphoshikimate 1-carboxyvinyltransferase (EC 2.5.1.19). Genes: aroA (FAES_4790, I0KF86)
  3-phosphoshikimate + phosphoenolpyruvate = 5-O-(1-carboxyvinyl)-3-phosphoshikimate + phosphate [RHEA:21256]
Step 7 of 7: chorismate synthase (EC 4.2.3.5). Genes: aroC (FAES_0634, I0K3E2)
  5-O-(1-carboxyvinyl)-3-phosphoshikimate = chorismate + phosphate [RHEA:21020]
